# RNA degradation - Mycolicibacterium moriokaense
KEGG pathway mmor03018
Organism: Mycolicibacterium moriokaense (Prokaryotes > Bacteria > Actinomycetota > Mycolicibacterium)
Projected from a reference pathway through KEGG orthologs, so not all of it need apply to this organism.
Class: Genetic Information Processing > Folding, sorting and degradation

Genes
  rne (MMOR_26310): ribonuclease E [K08300; EC 3.1.26.12]
  eno (MMOR_17110): enolase [K01689; EC 4.2.1.11]
  pnp (MMOR_40910): polyribonucleotide nucleotidyltransferase [K00962; EC 2.7.7.8]
  deaD (MMOR_21310): ATP-dependent RNA helicase DeaD [K05592; EC 5.6.2.7]
  MMOR_12280: ATP-dependent DNA helicase RecQ [K03654; EC 5.6.2.4]
  rho (MMOR_22120): transcription termination factor Rho [K03628]
  rnj (MMOR_40700): ribonuclease J [K12574; EC 3.1.-.-]
  dnaK (MMOR_60590): chaperone protein DnaK [K04043]
  dnaK2 (MMOR_29580): chaperone protein dnaK2 [K04043]
  groL (MMOR_59230): 60 kDa chaperonin [K04077; EC 5.6.1.7]
  groL2 (MMOR_52980): 60 kDa chaperonin 2 [K04077; EC 5.6.1.7]
  ppk (MMOR_43470): polyphosphate kinase [K00937; EC 2.7.4.1]
  MMOR_04360: CCA tRNA nucleotidyltransferase [K00970; EC 2.7.7.19]
